Lipopolysaccharide biosynthesis in Saezia sanguinis

Class: Bacterial outer membrane biogenesis. Proteins placed by automatic annotation (unreviewed entries).

Member: 3-deoxy-8-phosphooctulonate synthase (EC 2.5.1.55). Genes: kdsA (CUZ56_02146, A0A433SCG5)
  D-arabinose 5-phosphate + phosphoenolpyruvate + H2O = 3-deoxy-alpha-D-manno-2-octulosonate-8-phosphate + phosphate [RHEA:14053]
